Xylene degradation - Micromonospora terminaliae
KEGG pathway mtem00622
Organism: Micromonospora terminaliae (Prokaryotes > Bacteria > Actinomycetota > Micromonospora)
Genes are placed on KEGG's reference pathway by orthology. The organism may not use every step.
Class: Metabolism > Xenobiotics biodegradation and metabolism

## Reactions
  2-Hydroxy-2,4-pentadienoate => 4-Hydroxy-2-oxopentanoate. 2-Hydroxy-2,4-pentadienoate + H2O <=> 4-Hydroxy-2-oxopentanoate (R02601, EC 4.2.1.80). Catalysed by 2-keto-4-pentenoate hydratase: GCE86_19395.
  4-Hydroxy-2-oxopentanoate => Pyruvate + Acetaldehyde. Acetaldehyde + Pyruvate <=> 4-Hydroxy-2-oxopentanoate (R00750, EC 4.1.3.39). Catalysed by 4-hydroxy 2-oxovalerate aldolase: dmpG (GCE86_19385).
  Acetaldehyde <=> Acetyl-CoA. Acetaldehyde + CoA + NAD+ <=> Acetyl-CoA + NADH + H+ (R00228, EC 1.2.1.10). Catalysed by acetaldehyde dehydrogenase: GCE86_19390.
  2-Hydroxy-5-methyl-cis,cis-muconic semialdehyde => 2-Hydroxy-5-methyl-cis,cis-muconate. 2-Hydroxy-5-methyl-cis,cis-muconic semialdehyde + NAD+ + H2O <=> 2-Hydroxy-5-methyl-cis,cis-muconate + NADH + H+ (R05353, EC 1.2.1.85). Catalysed by aminomuconate-semialdehyde/2-hydroxymuconate-6-semialdehyde dehydrogenase: GCE86_19400.
  2-Oxo-5-methyl-cis-muconate => 2-Hydroxy-cis-hex-2,4-dienoate. 2-Oxo-5-methyl-cis-muconate <=> 2-Hydroxy-cis-hex-2,4-dienoate + CO2 (R05374, EC 4.1.1.77). Catalysed by 2-oxo-3-hexenedioate decarboxylase: GCE86_19380.
